# Lysine biosynthesis - Tepidimonas sp. HKU77
KEGG pathway tek00300
Organism: Tepidimonas sp. HKU77 (Prokaryotes > Bacteria > Betaproteobacteria > Tepidimonas)
Derived from the reference map by orthology, which does not show that the pathway is active here.
Only part of this genome's gene assignments is listed here.
Class: Metabolism > Amino acid metabolism

## Reactions
  4-Phospho-L-aspartate => L-Aspartate 4-semialdehyde. L-Aspartate 4-semialdehyde + Orthophosphate + NADP+ <=> 4-Phospho-L-aspartate + NADPH + H+ (R02291, EC 1.2.1.11). Catalysed by aspartate-semialdehyde dehydrogenase: asd (ACPP3B_08815).
  (2S,4S)-4-Hydroxy-2,3,4,5-tetrahydrodipicolinate => 2,3,4,5-Tetrahydrodipicolinate. 2,3,4,5-Tetrahydrodipicolinate + NAD+ + H2O <=> (2S,4S)-4-Hydroxy-2,3,4,5-tetrahydrodipicolinate + NADH + H+ (R04198, EC 1.17.1.8). Catalysed by 4-hydroxy-tetrahydrodipicolinate reductase: dapB (ACPP3B_05560).
  (2S,4S)-4-Hydroxy-2,3,4,5-tetrahydrodipicolinate => 2,3,4,5-Tetrahydrodipicolinate. 2,3,4,5-Tetrahydrodipicolinate + NADP+ + H2O <=> (2S,4S)-4-Hydroxy-2,3,4,5-tetrahydrodipicolinate + NADPH + H+ (R04199, EC 1.17.1.8). Catalysed by 4-hydroxy-tetrahydrodipicolinate reductase: dapB.
  2,3,4,5-Tetrahydrodipicolinate => N-Succinyl-2-L-amino-6-oxoheptanedioate. Succinyl-CoA + 2,3,4,5-Tetrahydrodipicolinate + H2O <=> CoA + N-Succinyl-2-L-amino-6-oxoheptanedioate (R04365, EC 2.3.1.117). Catalysed by 2,3,4,5-tetrahydropyridine-2,6-dicarboxylate N-succinyltransferase: dapD (ACPP3B_13845).
